A KEGG organism pathway
Organism: Bactrocera oleae (olive fruit fly) (Eukaryotes > Animals > Insects > Diptera)
Projected from a reference pathway through KEGG orthologs, so not all of it need apply to this organism.

Interactions and regulation (reference wiring, genes placed by orthology):
* Cbp80 binds Cbp20 and Upf1.
* Cpsf5 binds Cpsf6.
* cbc binds Pcf11.
* The complex of Fip1 + Cpsf73 + Cpsf100 + Cpsf160 + Clp binds the complex of Wdr33 + Wdr82 + flw/Pp1alpha-96A/Pp1-87B + Ssu72.
* sbr binds Nxt1.
* Sym binds the complex of CstF50 + CstF64 + su(f).
* Rbp4 group (Rbp4, Hrb27C, Rb97D, msi, 106619204 [MSI]) binds pAbp.
* eRF1 binds the complex of Upf1 + Upf2 + Upf3.
* The complex of Upf1 + Upf2 + Upf3 binds eRF3.
* eRF3 binds pAbp.
* nonC binds mts group (mts, tws, wrd, wdb, Pp2A-29B, 106623437 [PPP2R3], 106627712 [PPP2R3]).
* nonC activates Upf1 by phosphorylation and binding.
* mts group binds Smg5 and Smg6.
* Smg5 binds Upf1.
* Smg6 binds Upf1.
* HBS1 binds pelo.

Genes:
* Cbp80 (106619441): nuclear cap-binding protein subunit 1 [K12882]
* Cbp20 (106615947): nuclear cap-binding protein subunit 2 [K12883]
* Upf3 (106619983): regulator of nonsense transcripts 3B [K14328]
* tsu (106625701): RNA-binding protein 8A [K12876]
* mago (106626841): protein mago nashi [K12877]
* btz (106619587): protein CASC3 [K14323]
* 106617787: eukaryotic initiation factor 4A-III [K13025; EC 5.6.2.7]
* Bin1 (106622897): histone deacetylase complex subunit SAP18 [K14324]
* RnpS1 (106615968): RNA-binding protein with serine-rich domain 1-B [K14325]
* Ref1 (106622910): THO complex subunit 4 [K12881]
* Dbp80 (106621497): DEAD-box helicase Dbp80 isoform X1 [K18655; EC 5.6.2.7]
* Gle1 (106614202): mRNA export factor Gle1 [K18723]
* sbr (106617194): nuclear RNA export factor 1 isoform X1 [K14284]
* Nxt1 (106618318): NTF2-related export protein [K14285]
* Hel25E (106616769): ATP-dependent RNA helicase WM6 [K12812; EC 5.6.2.7]
* 106622107: ATP-dependent RNA helicase WM6 [K12812; EC 5.6.2.7]
* Pym (106619067): partner of Y14 and mago [K14294]
* Srrm1 (106616974): serine/arginine repetitive matrix protein 1 [K13171]
* mRNA-cap (106616714): mRNA-capping enzyme [K13917; EC 2.7.7.50, 3.6.1.74]
* Rnmt (106621332): mRNA cap guanine-N7 methyltransferase [K00565; EC 2.1.1.56]
* caz (106618942): RNA-binding protein cabeza isoform X1 [K13098]
* TBPH (106626889): TAR DNA-binding protein 43 isoform X1 [K23600]
* Pabp2 (106620783): polyadenylate-binding protein 2 isoform X1 [K14396]
* Cpsf5 (106621868): cleavage and polyadenylation specificity factor subunit 5 [K14397]
* Cpsf6 (106615505): cleavage and polyadenylation specificity factor subunit 6 isoform X1 [K14398]
* 106614183: poly(A) polymerase type 3 [K14376; EC 2.7.7.19]
* cbc (106620353): protein CLP1 homolog [K14399; EC 2.7.1.78]
* Pcf11 (106618746): pre-mRNA cleavage complex 2 protein Pcf11 isoform X2 [K14400]
* Cpsf160 (106616478): cleavage and polyadenylation specificity factor subunit 1 [K14401]
* Cpsf100 (106618255): probable cleavage and polyadenylation specificity factor subunit 2 [K14402]
* Cpsf73 (106620049): cleavage and polyadenylation specificity factor 73 [K14403; EC 3.1.27.-]
* Clp (106617546): cleavage and polyadenylation specificity factor subunit 4 [K14404]
* Fip1 (106621656): pre-mRNA 3'-end-processing factor FIP1 [K14405]
* Wdr33 (106618099): pre-mRNA 3' end processing protein WDR33 [K15542]
* Wdr82 (106624249): WD repeat-containing protein 82 [K14962]
* Pp1alpha-96A (106616813): serine/threonine-protein phosphatase alpha-1 isoform [K06269; EC 3.1.3.16]
* Pp1-87B (106619108): serine/threonine-protein phosphatase alpha-2 isoform [K06269; EC 3.1.3.16]
* flw (106624850): serine/threonine-protein phosphatase beta isoform isoform X1 [K06269; EC 3.1.3.16]
* Ssu72 (106619706): RNA polymerase II subunit [K15544; EC 3.1.3.16]
* CstF50 (106619093): cleavage stimulation factor subunit 1 [K14406]
* CstF64 (106620050): cleavage stimulation factor subunit 2 [K14407]
* su(f) (106619619): protein suppressor of forked [K14408]
* Sym (106627750): symplekin [K06100]
* Rbp4 (106614793): ribonucleoprotein RB97D isoform X1 [K14411]
* Hrb27C (106617407): heterogeneous nuclear ribonucleoprotein 27C [K14411]
* 106619204: RNA-binding protein Musashi homolog Rbp6 isoform X1 [K14411]
* Rb97D (106620186): ribonucleoprotein RB97D [K14411]
* msi (106624164): uncharacterized protein msi isoform X1 [K14411]
* pAbp (106618655): polyadenylate-binding protein [K13126]
* eRF1 (106622152): eukaryotic peptide chain release factor subunit 1 isoform X1 [K03265]
* eRF3 (106615291): eukaryotic peptide chain release factor GTP-binding subunit ERF3A isoform X1 [K03267]
* Upf1 (106627047): regulator of nonsense transcripts 1 homolog [K14326; EC 5.6.2.5, 5.6.2.3]
* Upf2 (106618379): regulator of nonsense transcripts 2 [K14327]
* nonC (106616084): serine/threonine-protein kinase Smg1 [K08873; EC 2.7.11.1]
* Smg5 (106625272): nonsense-mediated mRNA decay factor SMG5 [K11125]
* Smg6 (106619060): telomerase-binding protein EST1A isoform X1 [K11124; EC 3.1.-.-]
* mts (106614976): serine/threonine-protein phosphatase PP2A [K04382; EC 3.1.3.16]
* Pp2A-29B (106625330): serine/threonine-protein phosphatase PP2A 65 kDa regulatory subunit isoform X1 [K03456]
* tws (106618955): protein phosphatase PP2A 55 kDa regulatory subunit isoform X1 [K04354]
* 106623437: serine/threonine-protein phosphatase 2A regulatory subunit B'' subunit gamma [K11583]
* 106627712: serine-rich adhesin for platelets [K11583]
* wrd (106615949): uncharacterized protein wrd isoform X2 [K11584]
* wdb (106619585): serine/threonine-protein phosphatase 2A 56 kDa regulatory subunit epsilon isoform [K11584]
* HBS1 (106619074): protein HBS1 [K14416]
* pelo (106623690): protein pelota [K06965]

The pathway described above: mRNA surveillance pathway - Bactrocera oleae (olive fruit fly)
KEGG pathway bod03015
Class: Genetic Information Processing > Translation
